A KEGG organism pathway
Organism: Paludihabitans sp. MB14-C6 (Prokaryotes > Bacteria > Clostridia > Paludihabitans)
Projected from a reference pathway through KEGG orthologs, so not all of it need apply to this organism.

Genes
* fliE (RBG61_06185): flagellar hook-basal body complex protein FliE [K02408]
* fliF (RBG61_06180): flagellar basal-body MS-ring/collar protein FliF [K02409]
* fliG (RBG61_06175): flagellar motor switch protein FliG [K02410]
* RBG61_06170: FliH/SctL family protein [K02411]
* fliI (RBG61_06165): flagellar protein export ATPase FliI [K02412; EC 7.4.2.8]
* RBG61_06160: flagellar FliJ family protein [K02413]
* fliM (RBG61_06120): flagellar motor switch protein FliM [K02416]
* fliY (RBG61_06115): flagellar motor switch phosphatase FliY [K02417]
* RBG61_06105: flagellar biosynthetic protein FliO [K02418]
* fliP (RBG61_06100): flagellar type III secretion system pore protein FliP [K02419]
* fliQ (RBG61_06095): flagellar biosynthesis protein FliQ [K02420]
* fliR (RBG61_06090): flagellar biosynthetic protein FliR [K02421]
* flhA (RBG61_06080): flagellar biosynthesis protein FlhA [K02400]
* flhB (RBG61_06085): flagellar biosynthesis protein FlhB [K02401]
* flgB (RBG61_06195): flagellar basal body rod protein FlgB [K02387]
* flgC (RBG61_06190): flagellar basal body rod protein FlgC [K02388]
* RBG61_06150: flagellar hook capping FlgD N-terminal domain-containing protein [K02389]
* RBG61_06065: flagellar hook-basal body protein [K02390]
* RBG61_06140: flagellar hook-basal body complex protein [K02390]
* RBG61_06070: flagellar hook-basal body complex protein [K02391]
* flgK (RBG61_06210): flagellar hook-associated protein FlgK [K02396]
* flgL (RBG61_06215): flagellar hook-associated protein FlgL [K02397]
* RBG61_06235: flagellin [K02406]
* fliD (RBG61_06255): flagellar filament capping protein FliD [K02407]
* fliS (RBG61_06250): flagellar export chaperone FliS [K02422]
* RBG61_04885: MotA/TolQ/ExbB proton channel family protein [K02556]
* RBG61_06130: motility protein A [K02556]
* RBG61_04880: flagellar motor protein MotB [K02557]
* RBG61_06125: flagellar motor protein MotB [K02557]
* rpoD (RBG61_03780): RNA polymerase sigma factor RpoD [K03086]
* RBG61_06075: FliA/WhiG family RNA polymerase sigma factor [K02405]

Name of this pathway: Flagellar assembly - Paludihabitans sp. MB14-C6
KEGG pathway palm02040
Class: Cellular Processes > Cell motility
